# Monobactam biosynthesis - Gulosibacter molinativorax
KEGG pathway gmn00261
Organism: Gulosibacter molinativorax (Prokaryotes > Bacteria > Actinomycetota > Gulosibacter)
Genes are placed on KEGG's reference pathway by orthology. The organism may not use every step.
Class: Metabolism > Biosynthesis of other secondary metabolites

Reactions:
  L-Aspartate => 4-Phospho-L-aspartate. ATP + L-Aspartate <=> ADP + 4-Phospho-L-aspartate (R00480, EC 2.7.2.4). Catalysed by aspartate kinase: lysC (GMOLON4_2842).
  Pyruvate + L-Aspartate 4-semialdehyde => (2S,4S)-4-Hydroxy-2,3,4,5-tetrahydrodipicolinate. L-Aspartate 4-semialdehyde + Pyruvate <=> (2S,4S)-4-Hydroxy-2,3,4,5-tetrahydrodipicolinate + H2O (R10147, EC 4.3.3.7). Catalysed by 4-hydroxy-tetrahydrodipicolinate synthase: dapA (GMOLON4_294), dapA (GMOLON4_320).
  (2S,4S)-4-Hydroxy-2,3,4,5-tetrahydrodipicolinate => 2,3,4,5-Tetrahydrodipicolinate. 2,3,4,5-Tetrahydrodipicolinate + NAD+ + H2O <=> (2S,4S)-4-Hydroxy-2,3,4,5-tetrahydrodipicolinate + NADH + H+ (R04198, EC 1.17.1.8). Catalysed by 4-hydroxy-tetrahydrodipicolinate reductase: dapB (GMOLON4_1087).
  (2S,4S)-4-Hydroxy-2,3,4,5-tetrahydrodipicolinate => 2,3,4,5-Tetrahydrodipicolinate. 2,3,4,5-Tetrahydrodipicolinate + NADP+ + H2O <=> (2S,4S)-4-Hydroxy-2,3,4,5-tetrahydrodipicolinate + NADPH + H+ (R04199, EC 1.17.1.8). Catalysed by 4-hydroxy-tetrahydrodipicolinate reductase: dapB.

Other genes on the map:
  asd (GMOLON4_2843): Aspartate-semialdehyde dehydrogenase [K00133; EC 1.2.1.11]
